Clusters of the STRING functional association network
Organism: Bifidobacterium longum

Binding-protein-dependent transport system inner membrane component, and Bacterial extracellular solute-binding protein: BL0055 (Sugar permease of ABC transporter system); BL0141 (Possible solute binding protein of ABC transporter); BL0143 (Permease of ABC transporter possibly for oligosaccharides); BL0144 (Permease of ABC transporter possibly for oligosaccharides); BL0188 (Solute binding protein of ABC transporter system); BL0189 (COG family: ABC-type sugar transport systems, permease components); BL0190 (Sugar permease of ABC transporter system); BL0260 (Sugar transport system permease protein); BL0261 (COG family: ABC-type sugar transport systems, permease components); BL0262 (Solute binding protein of ABC transporter system); BL0524 (Possible permease protein of ABC transporter system); msiK (ATP binding protein of ABC transporter for sugars); BL1163 (Probable solute binding protein of ABC transporter system for sugars); BL1164 (Probable solute binding protein of ABC transporter system for sugars); BL1165 (Probable solute binding protein of ABC transporter system for sugars); BL1169 (Probable permease of ABC transporter system for sugars); BL1170 (Probable permease of ABC transporter system for sugars); msmE (Sugar binding protein of ABC transporter system); msmF (MsmF); msmG (Sugar permease of ABC transporter system); BL1638 (Solute binding protein of ABC transporter for sugars); BL1639 (Permease of ABC transporter for sugars); BL1640 (Permease of ABC transporter for sugars)
Bacterial extracellular solute-binding protein, and Binding-protein-dependent transport system inner membrane component: BL0055 (Sugar permease of ABC transporter system); BL0188 (Solute binding protein of ABC transporter system); BL0189 (COG family: ABC-type sugar transport systems, permease components); BL0190 (Sugar permease of ABC transporter system); BL0260 (Sugar transport system permease protein); BL0261 (COG family: ABC-type sugar transport systems, permease components); BL0262 (Solute binding protein of ABC transporter system); BL0524 (Possible permease protein of ABC transporter system); msiK (ATP binding protein of ABC transporter for sugars); BL1163 (Probable solute binding protein of ABC transporter system for sugars); BL1164 (Probable solute binding protein of ABC transporter system for sugars); BL1165 (Probable solute binding protein of ABC transporter system for sugars); BL1169 (Probable permease of ABC transporter system for sugars); BL1170 (Probable permease of ABC transporter system for sugars); BL1638 (Solute binding protein of ABC transporter for sugars); BL1639 (Permease of ABC transporter for sugars); BL1640 (Permease of ABC transporter for sugars)
Molybdate/tungstate binding, C-terminal, and Binding-protein-dependent transport system inner membrane component: BL0055 (Sugar permease of ABC transporter system); BL0188 (Solute binding protein of ABC transporter system); BL0189 (COG family: ABC-type sugar transport systems, permease components); BL0190 (Sugar permease of ABC transporter system); msiK (ATP binding protein of ABC transporter for sugars)
Bacterial extracellular solute-binding protein, and Binding-protein-dependent transport system inner membrane component: BL1163 (Probable solute binding protein of ABC transporter system for sugars); BL1164 (Probable solute binding protein of ABC transporter system for sugars); BL1165 (Probable solute binding protein of ABC transporter system for sugars); BL1169 (Probable permease of ABC transporter system for sugars); BL1170 (Probable permease of ABC transporter system for sugars)
Bacterial extracellular solute-binding protein, and Binding-protein-dependent transport system inner membrane component: BL0141 (Possible solute binding protein of ABC transporter); BL0143 (Permease of ABC transporter possibly for oligosaccharides); BL0144 (Permease of ABC transporter possibly for oligosaccharides); msmE (Sugar binding protein of ABC transporter system); msmF (MsmF); msmG (Sugar permease of ABC transporter system)
Mixed, incl. Repeats in polycystic kidney disease 1 (PKD1) and other proteins, and Bacterial extracellular solute-binding protein: BL1330 (Probable solute-binding protein of ABC transporter system); BL1331 (COG family: ABC-type sugar transport systems, permease components); BL1332 (Probable sugar permease of ABC transporter system); BL1333 (Narrowly conserved hypothetical protein); BL1335 (Probable endo-beta-N-acetylglucosaminidase)
Galactosidase activity: bgaB (Lactase); lacZ (LacZ); bga (Lactase); BL1359 (Hypothetical protein with possible aldose-1-epimerase domain); aga (Alpha-galactosidase)
Glycosyl hydrolase, five-bladed beta-propellor domain superfamily, and Pentose metabolic process: BL0146 (Possible arabinosidase); BL0157 (Narrowly conserved hypothetical protein); BL0158 (Very narrowly conserved hypothetical protein); BL0177 (Possible alpha-galactosidase); BL0181 (Similar to alpha-arabinofuranosidase I); BL0182 (Possible endo-1,5-alpha-L-arabinosidase); BL0183 (Possible endo-1,5-alpha-L-arabinosidase); BL0184 (Large protein with C-terminal homology to alpha-arabinofuranosidase II); BL0187 (exo-alpha-L-arabinofuranosidase II); BL0257 (Possible arabinogalactan endo-beta-galactosidase or galactanase); araA (L-arabinose isomerase); araD (AraD); BL0274 (Probable sugar kinase); BL0420 (Probable extracellular protein possibly involved in xylan or arabinan ); BL0421 (Narrowly conserved hypothetical protein possibly involved in xylan deg); abfA1 (alpha-L-arabinosidase); BL1138 (COG family: alpha-L-arabinofuranosidase); abfA2 (Abfa2); BL1293 (Similar to xylulose kinase); xynD (1,4-beta-D-xylan xylanohydrolase D); xynF (Possible extracellular exo-xylanase); abfA3 (alpha-L-arabinosidase); xylA (XylA); xylB (Xylulokinase)
Glycosyl hydrolase, five-bladed beta-propellor domain superfamily, and alpha-L-arabinofuranosidase activity: BL0146 (Possible arabinosidase); BL0158 (Very narrowly conserved hypothetical protein); BL0177 (Possible alpha-galactosidase); BL0181 (Similar to alpha-arabinofuranosidase I); BL0182 (Possible endo-1,5-alpha-L-arabinosidase); BL0183 (Possible endo-1,5-alpha-L-arabinosidase); BL0184 (Large protein with C-terminal homology to alpha-arabinofuranosidase II); BL0187 (exo-alpha-L-arabinofuranosidase II); BL0257 (Possible arabinogalactan endo-beta-galactosidase or galactanase); BL0420 (Probable extracellular protein possibly involved in xylan or arabinan ); BL1138 (COG family: alpha-L-arabinofuranosidase); xynF (Possible extracellular exo-xylanase)
Glycosyl hydrolases family 43: BL0181 (Similar to alpha-arabinofuranosidase I); BL0182 (Possible endo-1,5-alpha-L-arabinosidase); BL0183 (Possible endo-1,5-alpha-L-arabinosidase); BL0184 (Large protein with C-terminal homology to alpha-arabinofuranosidase II); BL0187 (exo-alpha-L-arabinofuranosidase II)
Glycosyl hydrolase, five-bladed beta-propellor domain superfamily: BL0146 (Possible arabinosidase); BL0158 (Very narrowly conserved hypothetical protein); BL0420 (Probable extracellular protein possibly involved in xylan or arabinan ); BL1138 (COG family: alpha-L-arabinofuranosidase); xynF (Possible extracellular exo-xylanase)
Pentose and glucuronate interconversions: araA (L-arabinose isomerase); araD (AraD); BL0274 (Probable sugar kinase); BL1293 (Similar to xylulose kinase); xylA (XylA); xylB (Xylulokinase)
Mixed, incl. Starch and sucrose metabolism, and Major facilitator, sugar transporter-like: BL0102 (COG family: inosine-uridine nucleoside N-ribohydrolase); BL0103 (Possible solute binding protein of ABC transporter); BL0104 (Possible permease protein of ABC transporter system); cscA (Beta-fructofuranosidase (sucrase/invertase)); cscB (Sucrose transport protein); BL0107 (COG family: transcriptional regulators); BL0108 (Hypothetical protein with similarity to serine protease inhibitors); BL0109 (Hypothetical protein); BL0110 (Hypothetical protein); BL0111 (Hypothetical metabolite transport protein possibly for a sugar); BL0265 (COG family: permeases of the major facilitator superfamily); glgE (Possible glycanase or glycogenase with amylase domain); malQ (4-alpha-glucanotransferase); aglA (Probable alpha-1,4-glucosidase); shiA (Transmembrane transport protein possibly for shikimate); spl (Sucrose glucosyltransferase); glgP (Glycogen phosphorylase); glgA (GlgA); glgC (Glucose-1-phosphate adenylyltransferase); BL0907 (Possible cyclomaltodextrinase or neopullalanase); glgX (Probable glycogen operon protein GlgX); glgB (1,4-alpha-glucan branching enzyme); BL1102 (Probable Na+ dependent transporter possibly for ileal bile acids); yfnA (YfnA); agl (Oligo-1,6-glucosidase); BL1562 (COG family: amino acid transporters); malQ1 (4-alpha-glucanotransferase); BL1573 (Probable glycogen operon protein GlgX); glcP (D-Glucose-proton symporter); BL1756 (COG family: transcriptional regulator); bglX (BglX); BL1758 (Hypothetical protein); BL1759 (Hypothetical protein with possible nucleotidyltransferase domain); BL1760 (Hypothetical protein possibly involved in exopolysaccharide production); BL1761 (Probable beta-1,3-exoglucanase); BL1762 (Hypothetical protein); bglB (Possible beta-glucosidase B); BL1764 (Fragment of beta-glucosidase); BL1765 (COG family: transcriptional regulators); BL1766 (ATP-binding protein of ABC transporter); BL1767 (ABC transporter, ATP-binding transmembrane protein); BL1769 (Conserved hypothetical protein with acetyl transferase (GnaT) domain); BL1770 (Widely conserved hypothetical protein in the inosine-uridine preferrin); dcuC (DcuC); BL1773 (Hypothetical protein)
Mixed, incl. Starch and sucrose metabolism, and Amino acid/polyamine transporter I: cscA (Beta-fructofuranosidase (sucrase/invertase)); glgE (Possible glycanase or glycogenase with amylase domain); malQ (4-alpha-glucanotransferase); aglA (Probable alpha-1,4-glucosidase); spl (Sucrose glucosyltransferase); glgP (Glycogen phosphorylase); glgA (GlgA); glgC (Glucose-1-phosphate adenylyltransferase); BL0907 (Possible cyclomaltodextrinase or neopullalanase); glgX (Probable glycogen operon protein GlgX); glgB (1,4-alpha-glucan branching enzyme); yfnA (YfnA); agl (Oligo-1,6-glucosidase); BL1562 (COG family: amino acid transporters); malQ1 (4-alpha-glucanotransferase); BL1573 (Probable glycogen operon protein GlgX); BL1756 (COG family: transcriptional regulator); bglX (BglX); BL1758 (Hypothetical protein); BL1759 (Hypothetical protein with possible nucleotidyltransferase domain); BL1760 (Hypothetical protein possibly involved in exopolysaccharide production); BL1761 (Probable beta-1,3-exoglucanase); BL1762 (Hypothetical protein); bglB (Possible beta-glucosidase B); BL1764 (Fragment of beta-glucosidase); BL1765 (COG family: transcriptional regulators); BL1766 (ATP-binding protein of ABC transporter); BL1767 (ABC transporter, ATP-binding transmembrane protein); BL1769 (Conserved hypothetical protein with acetyl transferase (GnaT) domain); BL1770 (Widely conserved hypothetical protein in the inosine-uridine preferrin); dcuC (DcuC); BL1773 (Hypothetical protein)
Starch and sucrose metabolism: cscA (Beta-fructofuranosidase (sucrase/invertase)); glgE (Possible glycanase or glycogenase with amylase domain); malQ (4-alpha-glucanotransferase); aglA (Probable alpha-1,4-glucosidase); spl (Sucrose glucosyltransferase); glgP (Glycogen phosphorylase); glgA (GlgA); glgC (Glucose-1-phosphate adenylyltransferase); BL0907 (Possible cyclomaltodextrinase or neopullalanase); glgX (Probable glycogen operon protein GlgX); glgB (1,4-alpha-glucan branching enzyme); yfnA (YfnA); agl (Oligo-1,6-glucosidase); BL1562 (COG family: amino acid transporters); malQ1 (4-alpha-glucanotransferase); BL1573 (Probable glycogen operon protein GlgX); bglX (BglX); BL1761 (Probable beta-1,3-exoglucanase)
Glycogen metabolic process, and 4-alpha-glucanotransferase: malQ (4-alpha-glucanotransferase); glgP (Glycogen phosphorylase); glgC (Glucose-1-phosphate adenylyltransferase); glgX (Probable glycogen operon protein GlgX); glgB (1,4-alpha-glucan branching enzyme); malQ1 (4-alpha-glucanotransferase); BL1573 (Probable glycogen operon protein GlgX)
tRNA aminoacylation for protein translation: hisS (histidyl-tRNA synthetase); aspS (aspartyl-tRNA synthetase); metG (methionyl-tRNA synthetase); cysS (cysteinyl-tRNA synthetase 1); valS (valyl-tRNA synthetase); gltX (glutamyl-tRNA synthetase); thrS (threonyl-tRNA synthetase); argS (arginyl-tRNA synthetase); leuS (leucyl-tRNA synthetase); lysS (lysyl-tRNA synthetase 1); proS (prolyl-tRNA synthetase); ileS (isoleucyl-tRNA synthetase)
Oligo-1,6-glucosidase, domain 2, and Fibronectin type III-like domain: cscA (Beta-fructofuranosidase (sucrase/invertase)); aglA (Probable alpha-1,4-glucosidase); spl (Sucrose glucosyltransferase); bglX (BglX); BL1761 (Probable beta-1,3-exoglucanase)
Mixed, incl. Type 1 protein exporter, and Nucleotidyltransferase domain: BL1756 (COG family: transcriptional regulator); BL1758 (Hypothetical protein); BL1759 (Hypothetical protein with possible nucleotidyltransferase domain); BL1760 (Hypothetical protein possibly involved in exopolysaccharide production); BL1762 (Hypothetical protein); bglB (Possible beta-glucosidase B); BL1764 (Fragment of beta-glucosidase); BL1765 (COG family: transcriptional regulators); BL1766 (ATP-binding protein of ABC transporter); BL1767 (ABC transporter, ATP-binding transmembrane protein)
Mixed, incl. Nucleotidyltransferase domain, and Fibronectin type III-like domain: BL1759 (Hypothetical protein with possible nucleotidyltransferase domain); BL1760 (Hypothetical protein possibly involved in exopolysaccharide production); BL1762 (Hypothetical protein); bglB (Possible beta-glucosidase B); BL1764 (Fragment of beta-glucosidase)
Aminoacyl-tRNA synthetase, class Ia, anticodon-binding, and Aminoacyl-tRNA editing domain: metG (methionyl-tRNA synthetase); gltX (glutamyl-tRNA synthetase); argS (arginyl-tRNA synthetase); leuS (leucyl-tRNA synthetase); proS (prolyl-tRNA synthetase); ileS (isoleucyl-tRNA synthetase)
Mixed, incl. Major facilitator, sugar transporter-like, and Solute:cation symporter activity: BL0102 (COG family: inosine-uridine nucleoside N-ribohydrolase); BL0103 (Possible solute binding protein of ABC transporter); BL0104 (Possible permease protein of ABC transporter system); cscB (Sucrose transport protein); BL0107 (COG family: transcriptional regulators); BL0108 (Hypothetical protein with similarity to serine protease inhibitors); BL0109 (Hypothetical protein); BL0110 (Hypothetical protein); BL0111 (Hypothetical metabolite transport protein possibly for a sugar); BL0265 (COG family: permeases of the major facilitator superfamily); shiA (Transmembrane transport protein possibly for shikimate); BL1102 (Probable Na+ dependent transporter possibly for ileal bile acids); glcP (D-Glucose-proton symporter)
Mixed, incl. Solute:cation symporter activity, and Enzyme regulator activity: cscB (Sucrose transport protein); BL0107 (COG family: transcriptional regulators); BL0108 (Hypothetical protein with similarity to serine protease inhibitors); BL0109 (Hypothetical protein); BL0110 (Hypothetical protein)
Major facilitator, sugar transporter-like: BL0111 (Hypothetical metabolite transport protein possibly for a sugar); BL0265 (COG family: permeases of the major facilitator superfamily); shiA (Transmembrane transport protein possibly for shikimate); BL1102 (Probable Na+ dependent transporter possibly for ileal bile acids); glcP (D-Glucose-proton symporter)
Mixed, incl. Nucleotide-diphospho-sugar transferases, and O-Antigen nucleotide sugar biosynthesis: BL0045 (COG family: predicted glycosyltransferases); BL0205 (COG family: glycosyltransferases involved in cell wall biogenesis); BL0206 (Hypothetical membrane protein with unknown function); rgpDc (Protein possibly involved in ATP-driven polysaccharide export); BL0208 (Possible permease protein of ABC transporter system for export of poly); BL0209 (COG family: lps biosynthesis protein); BL0210 (Probable glycerol-3-phosphate cytidylyltransferase); BL0212 (Hypothetical protein); BL0213 (Narrowly conserved hypothetical protein with possible glycosyltransfer); BL0214 (Hypothetical protein); BL0215 (COG family: glycosyltransferases involved in cell wall biogenesis); BL0216 (Narrowly conserved hypothetical protein); BL0217 (Narrowly conserved hypothetical protein); BL0225 (Hypothetical protein); BL0226 (Hypothetical protein); rmlA (Glucose-1-phosphate thymidylyltransferase); BL0228 (dTDP-4-dehydrorhamnose reductase); rmlB1 (dTDP-glucose 4,6-dehydratase enzyme involved in rhamnose biosynthesis); BL0230 (Hypothetical transmembrane protein possibly involved in polysaccharide); BL0233 (Hypothetical protein); BL0234 (Hypothetical protein); cps2F (Cps2F or DexB); cpsF (Possible rhamnosyltransferase); BL0237 (Galactosyl transferase CpsD); rfbP (Undecaprenyl-phosphate sugar phosphotransferase); gpsA (Glycerol-3-phosphate dehydrogenase [NAD(P)+]); BL0672 (COG family: glycosyltransferases involved in cell wall biogenesis); ugpA (Probable UTP-glucose-1-phosphate uridylyltransferase); BL0769 (Hypothetical protein); BL0770 (Hypothetical protein); BL0771 (Hypothetical protein); BL0772 (Hypothetical protein); BL1104 (COG family: predicted glycosyltransferases); BL1137 (Protein similar to hex regulon repressor); BL1139 (Hypothetical protein); BL1209 (Narrowly conserved hypothetical protein); BL1209a (Narrowly conserved hypothetical protein with Act domain); galK (Galactokinase); galT1 (GalT1); BL1212 (COG family: transcriptional regulators of sugar metabolism); BL1228 (Hypothetical protein); BL1229 (Possible Etk-like tyrosine kinase involved in Eps biosynthesis); BL1230 (COG family: ribosomal protein L11); BL1231 (Hypothetical protein); rmlB2 (RmlB); gif (Gif); galT2 (Gal-1-P uridylyltransferase); galE1 (Galactowaldenase); galE2 (Galactowaldenase)
Mixed, incl. Nucleotide-diphospho-sugar transferases, and O-Antigen nucleotide sugar biosynthesis: BL0045 (COG family: predicted glycosyltransferases); BL0205 (COG family: glycosyltransferases involved in cell wall biogenesis); BL0206 (Hypothetical membrane protein with unknown function); rgpDc (Protein possibly involved in ATP-driven polysaccharide export); BL0208 (Possible permease protein of ABC transporter system for export of poly); BL0209 (COG family: lps biosynthesis protein); BL0210 (Probable glycerol-3-phosphate cytidylyltransferase); BL0212 (Hypothetical protein); BL0213 (Narrowly conserved hypothetical protein with possible glycosyltransfer); BL0214 (Hypothetical protein); BL0215 (COG family: glycosyltransferases involved in cell wall biogenesis); BL0216 (Narrowly conserved hypothetical protein); BL0217 (Narrowly conserved hypothetical protein); BL0225 (Hypothetical protein); BL0226 (Hypothetical protein); rmlA (Glucose-1-phosphate thymidylyltransferase); BL0228 (dTDP-4-dehydrorhamnose reductase); rmlB1 (dTDP-glucose 4,6-dehydratase enzyme involved in rhamnose biosynthesis); BL0230 (Hypothetical transmembrane protein possibly involved in polysaccharide); BL0233 (Hypothetical protein); BL0234 (Hypothetical protein); cps2F (Cps2F or DexB); cpsF (Possible rhamnosyltransferase); BL0237 (Galactosyl transferase CpsD); rfbP (Undecaprenyl-phosphate sugar phosphotransferase); gpsA (Glycerol-3-phosphate dehydrogenase [NAD(P)+]); BL0672 (COG family: glycosyltransferases involved in cell wall biogenesis); ugpA (Probable UTP-glucose-1-phosphate uridylyltransferase); BL1104 (COG family: predicted glycosyltransferases); BL1137 (Protein similar to hex regulon repressor); BL1139 (Hypothetical protein); BL1209 (Narrowly conserved hypothetical protein); BL1209a (Narrowly conserved hypothetical protein with Act domain); galK (Galactokinase); galT1 (GalT1); BL1212 (COG family: transcriptional regulators of sugar metabolism); BL1229 (Possible Etk-like tyrosine kinase involved in Eps biosynthesis); rmlB2 (RmlB); gif (Gif); galT2 (Gal-1-P uridylyltransferase); galE1 (Galactowaldenase); galE2 (Galactowaldenase)
Mixed, incl. Nucleotide-diphospho-sugar transferases, and O-Antigen nucleotide sugar biosynthesis: BL0045 (COG family: predicted glycosyltransferases); BL0205 (COG family: glycosyltransferases involved in cell wall biogenesis); BL0206 (Hypothetical membrane protein with unknown function); rgpDc (Protein possibly involved in ATP-driven polysaccharide export); BL0208 (Possible permease protein of ABC transporter system for export of poly); BL0209 (COG family: lps biosynthesis protein); BL0210 (Probable glycerol-3-phosphate cytidylyltransferase); BL0212 (Hypothetical protein); BL0213 (Narrowly conserved hypothetical protein with possible glycosyltransfer); BL0214 (Hypothetical protein); BL0215 (COG family: glycosyltransferases involved in cell wall biogenesis); BL0216 (Narrowly conserved hypothetical protein); BL0217 (Narrowly conserved hypothetical protein); BL0225 (Hypothetical protein); BL0226 (Hypothetical protein); rmlA (Glucose-1-phosphate thymidylyltransferase); BL0228 (dTDP-4-dehydrorhamnose reductase); rmlB1 (dTDP-glucose 4,6-dehydratase enzyme involved in rhamnose biosynthesis); BL0230 (Hypothetical transmembrane protein possibly involved in polysaccharide); BL0233 (Hypothetical protein); BL0234 (Hypothetical protein); cps2F (Cps2F or DexB); cpsF (Possible rhamnosyltransferase); BL0237 (Galactosyl transferase CpsD); rfbP (Undecaprenyl-phosphate sugar phosphotransferase); gpsA (Glycerol-3-phosphate dehydrogenase [NAD(P)+]); BL0672 (COG family: glycosyltransferases involved in cell wall biogenesis); ugpA (Probable UTP-glucose-1-phosphate uridylyltransferase); BL1104 (COG family: predicted glycosyltransferases); galK (Galactokinase); galT1 (GalT1); BL1229 (Possible Etk-like tyrosine kinase involved in Eps biosynthesis); rmlB2 (RmlB); gif (Gif); galT2 (Gal-1-P uridylyltransferase); galE1 (Galactowaldenase); galE2 (Galactowaldenase)
Mixed, incl. O-Antigen nucleotide sugar biosynthesis, and Galactose metabolic process: rmlA (Glucose-1-phosphate thymidylyltransferase); BL0228 (dTDP-4-dehydrorhamnose reductase); rmlB1 (dTDP-glucose 4,6-dehydratase enzyme involved in rhamnose biosynthesis); BL0230 (Hypothetical transmembrane protein possibly involved in polysaccharide); BL0233 (Hypothetical protein); BL0234 (Hypothetical protein); cps2F (Cps2F or DexB); cpsF (Possible rhamnosyltransferase); BL0237 (Galactosyl transferase CpsD); rfbP (Undecaprenyl-phosphate sugar phosphotransferase); BL0672 (COG family: glycosyltransferases involved in cell wall biogenesis); ugpA (Probable UTP-glucose-1-phosphate uridylyltransferase); BL1104 (COG family: predicted glycosyltransferases); galK (Galactokinase); galT1 (GalT1); BL1229 (Possible Etk-like tyrosine kinase involved in Eps biosynthesis); rmlB2 (RmlB); gif (Gif); galT2 (Gal-1-P uridylyltransferase); galE1 (Galactowaldenase); galE2 (Galactowaldenase)
O-Antigen nucleotide sugar biosynthesis, and Galactose-1-phosphate uridyl transferase, C-terminal: rmlA (Glucose-1-phosphate thymidylyltransferase); BL0228 (dTDP-4-dehydrorhamnose reductase); rmlB1 (dTDP-glucose 4,6-dehydratase enzyme involved in rhamnose biosynthesis); BL0230 (Hypothetical transmembrane protein possibly involved in polysaccharide); ugpA (Probable UTP-glucose-1-phosphate uridylyltransferase); BL1104 (COG family: predicted glycosyltransferases); galK (Galactokinase); galT1 (GalT1); rmlB2 (RmlB); gif (Gif); galT2 (Gal-1-P uridylyltransferase); galE1 (Galactowaldenase); galE2 (Galactowaldenase)
Polyketide sugar unit biosynthesis, and Flavin containing amine oxidoreductase: rmlA (Glucose-1-phosphate thymidylyltransferase); BL0228 (dTDP-4-dehydrorhamnose reductase); rmlB1 (dTDP-glucose 4,6-dehydratase enzyme involved in rhamnose biosynthesis); BL0230 (Hypothetical transmembrane protein possibly involved in polysaccharide); rmlB2 (RmlB); gif (Gif)
Galactose metabolic process: galK (Galactokinase); galT1 (GalT1); galT2 (Gal-1-P uridylyltransferase); galE1 (Galactowaldenase); galE2 (Galactowaldenase)
Mixed, incl. Bacterial sugar transferase, and Liposaccharide metabolic process: BL0233 (Hypothetical protein); BL0234 (Hypothetical protein); cps2F (Cps2F or DexB); cpsF (Possible rhamnosyltransferase); BL0237 (Galactosyl transferase CpsD); BL1229 (Possible Etk-like tyrosine kinase involved in Eps biosynthesis)
